Lipoprotein biosynthesis (diacylglyceryl transfer) in Rhodoferax saidenbachensis

Class: Protein modification. Proteins placed by automatic annotation (unreviewed entries).

Member: phosphatidylglycerol--prolipoprotein diacylglyceryl transferase (EC 2.5.1.145). Genes: lgt (RS694_07760, A0A1P8K8W2)
  L-cysteinyl-[prolipoprotein] + a 1,2-diacyl-sn-glycero-3-phospho-(1'-sn-glycerol) = an S-1,2-diacyl-sn-glyceryl-L-cysteinyl-[prolipoprotein] + sn-glycerol 1-phosphate + H(+) [RHEA:56712]
